Coenzyme A biosynthesis in Roseovarius aestuarii

Class: Cofactor biosynthesis. Proteins placed by automatic annotation (unreviewed entries).

Sub-pathway: CoA from (R)-pantothenate
Step 1 of 5: pantothenate kinase (EC 2.7.1.33). Genes: coaX (ROA7745_00706, A0A1X7BMN4)
  (R)-pantothenate + ATP = (R)-4'-phosphopantothenate + ADP + H(+) [RHEA:16373]
Step 3 of 5: phosphopantothenoylcysteine decarboxylase (EC 4.1.1.36); phosphopantothenate--cysteine ligase (CTP) (EC 6.3.2.5). Genes: coaBC (ROA7745_01267, A0A1X7BPK9)
  N-[(R)-4-phosphopantothenoyl]-L-cysteine + H(+) = (R)-4'-phosphopantetheine + CO2 [RHEA:16793]
  (R)-4'-phosphopantothenate + L-cysteine + CTP = N-[(R)-4-phosphopantothenoyl]-L-cysteine + CMP + diphosphate + H(+) [RHEA:19397]
Step 4 of 5: pantetheine-phosphate adenylyltransferase (EC 2.7.7.3). Genes: coaD (ROA7745_00748, A0A1X7BN47)
  (R)-4'-phosphopantetheine + ATP + H(+) = 3'-dephospho-CoA + diphosphate [RHEA:19801]
Step 5 of 5: dephospho-CoA kinase (EC 2.7.1.24). Genes: coaE (ROA7745_01835, A0A1X7BR10)
  3'-dephospho-CoA + ATP = ADP + CoA + H(+) [RHEA:18245]
